Oxidative phosphorylation in Paenisporosarcina antarctica

Class: Energy metabolism. Proteins placed by automatic annotation (unreviewed entries).

Member: cytochrome-c oxidase (EC 7.1.1.9). Genes: ctaD (E2636_10685, A0A4P6ZZQ5)
  4 Fe(II)-[cytochrome c] + O2 + 8 H(+)(in) = 4 Fe(III)-[cytochrome c] + 2 H2O + 4 H(+)(out) [RHEA:11436]
